One subsystem of EMBL GEMs Parapedobacter composti DSM 22900, a genome-scale metabolic model of Parapedobacter composti DSM 22900: 7 reactions.
The model file names no subsystems; reactions are grouped by the subsystem or pathway that their identifiers have in BiGG, VMH, KEGG or MetaCyc, so a group may be only a fragment of its pathway.

1. Benzylsuccinyl-CoA dehydrogenase
   FADH2 + E-Phenylitaconyl-CoA → FAD + Benzylsuccinyl-CoA  (cytosol)

2. Benzylsuccinate CoA-transferase, EC 2.8.3.15
   Succinyl-CoA + Benzylsuccinate ⇌ Succinate + Benzylsuccinyl-CoA  (cytosol)

3. Succinyl:benzoate CoA transferase
   4 H+ + Succinyl-CoA + Benzoate ⇌ Succinate + Benzoyl-CoA  (cytosol)

4. Benzoylsuccinyl-CoA thiolase
   CoA + 4 H+ + O-Succinylbenzoyl-CoA ⇌ Succinyl-CoA + Benzoyl-CoA  (cytosol)

5. Benzylsuccinate synthase, EC 4.1.99.11
   Fumarate + Toluene ⇌ Benzylsuccinate  (cytosol)

6. Phenylitaconyl-CoA hydratase, EC 4.2.1.-
   H2O + E-Phenylitaconyl-CoA ⇌ (Hydroxymethylphenyl)succinyl-CoA  (cytosol)

7. 2-[hydroxy(phenyl)methyl]-succinyl-CoA dehydrogenase
   NAD+ + (Hydroxymethylphenyl)succinyl-CoA ⇌ H+ + NADH + O-Succinylbenzoyl-CoA  (cytosol)

Subsystem: Aromatic Compound degradation